Organism: Physcomitrium patens
Source: MapMan bin assignment (PLAZA 5.0)

Genes assigned to this bin (5):
LOC112284648, LOC112292121, LOC112278991, LOC112283131, LOC112292119

MapMan bin: Lipid metabolism > lipid trafficking > endoplasmic reticulum-plastid lipid transfer > phospholipid transverse translocation > ALA-ALIS flippase complex > regulatory component ALIS
Identifier: 5.8.2.1.1.2
Parent bin: Lipid metabolism > lipid trafficking > endoplasmic reticulum-plastid lipid transfer > phospholipid transverse translocation > ALA-ALIS flippase complex
